One subsystem of AGORA2 Lactobacillus florum 2F, a genome-scale metabolic model of Lactobacillus florum 2F, version 2.01: 12 reactions.
Reactions are grouped by the subsystem they have in other AGORA2 strains.

1. Hydroxybenzoate octaprenyltransferase, EC 2.5.1.39
   4-hydroxybenzoate + all-trans-Octaprenyl diphosphate => 3-Octaprenyl-4-hydroxybenzoate + Diphosphate  (cytoplasm)

2. Octaprenyl-hydroxybenzoate decarboxylase, EC 4.1.1.-
   3-Octaprenyl-4-hydroxybenzoate + H+ => 2-Octaprenylphenol + CO2  (cytoplasm)

3. 2-Octaprenylphenol hydroxylase (anaerobic)
   2-Octaprenylphenol + 2 ATP + 3 H2O + NAD+ => 2-Octaprenyl-6-hydroxyphenol + 2 ADP + 3 H+ + NADH + 2 phosphate  (cytoplasm)

4. 2-octaprenyl-6-hydroxyphenol methylase, EC 2.1.1.222, 2.1.1.64
   2-Octaprenyl-6-hydroxyphenol + S-Adenosyl-L-methionine => 2-Octaprenyl-6-methoxyphenol + S-Adenosyl-L-homocysteine + H+  (cytoplasm)

5. 2-octaprenyl-6-methoxyphenol hydroxylase (anaerobic), EC 1.14.13.-
   2-Octaprenyl-6-methoxyphenol + 2 ATP + 3 H2O + NAD+ => 2-Octaprenyl-6-methoxy-1,4-benzoquinol + 2 ADP + 3 H+ + NADH + 2 phosphate  (cytoplasm)

6. 2-Octaprenyl-6-methoxy-benzoquinol methylase, EC 2.1.1.201
   2-Octaprenyl-6-methoxy-1,4-benzoquinol + S-Adenosyl-L-methionine => 2-Octaprenyl-3-methyl-6-methoxy- 1,4-benzoquinol + S-Adenosyl-L-homocysteine + H+  (cytoplasm)

7. 2-Octaprenyl-3-methyl-6-methoxy-1,4-benzoquinol hydroxylase (anaerobic), EC 1.14.13.-
   2-Octaprenyl-3-methyl-6-methoxy- 1,4-benzoquinol + 2 ATP + 3 H2O + NAD+ => 2-Octaprenyl-3-methyl-5-hydroxy-6-methoxy-1,4-benzoquinol + 2 ADP + 3 H+ + NADH + 2 phosphate  (cytoplasm)

8. 3-Dimethylubiquinonol 3-methyltransferase, EC 2.1.1.64
   2-Octaprenyl-3-methyl-5-hydroxy-6-methoxy-1,4-benzoquinol + S-Adenosyl-L-methionine => S-Adenosyl-L-homocysteine + H+ + Ubiquinol-8  (cytoplasm)

9. S-adenosylmethione:2-demthylmenaquinone methyltransferase (menaquinone 7), reversed, EC 2.1.1.163
   S-Adenosyl-L-homocysteine + H+ + Menaquinone 7 => 2-Demethylmenaquinone 7 + S-Adenosyl-L-methionine  (cytoplasm)

10. 1,4-dihydroxy-2-naphthoate polyprenyltransferase, EC 2.5.1.74
   2-Demethylmenaquinone 7 + CO2 + NADH + Diphosphate => 1,4-Dihydroxy-2-naphthoate + all-trans-Heptaprenyl diphosphate + NAD+  (cytoplasm)

11. 1,4-dihydroxy-2-naphthoate octaprenyltransferase, EC 2.5.1.74
   1,4-Dihydroxy-2-naphthoate + H+ + all-trans-Octaprenyl diphosphate => 2-Demethylmenaquinol 8 + CO2 + Diphosphate  (cytoplasm)

12. S-adenosylmethione:2-demthylmenaquinole methyltransferase (menaquinone 8), EC 2.1.1.163
   2-Demethylmenaquinol 8 + S-Adenosyl-L-methionine => S-Adenosyl-L-homocysteine + H+ + Menaquinol 8  (cytoplasm)

Subsystem: Ubiquinone and other terpenoid-quinone biosynthesis